Organism: Brassica napus
Source: MapMan bin assignment (PLAZA 5.0)

Genes assigned to this bin (6):
C02p61640, A06p28440, C09p08360, A02p41720, C03p65370, A09p07450

MapMan bin: Protein homeostasis > protein quality control > ER Quality Control (ERQC) machinery > calnexin/calreticulin chaperone system > CNX-CRT cycle > lectin chaperone (CNX)
Identifier: 19.1.1.1.1.1
Parent bin: Protein homeostasis > protein quality control > ER Quality Control (ERQC) machinery > calnexin/calreticulin chaperone system > CNX-CRT cycle
